Aminopropylcadaverine Biosynthesis (SMP0470975)

Organism: Prevotella pallens ATCC 700821
Category: Metabolite Pathway / Metabolic
Propagated by homology from SMP0002053

Description
Aminopropylcadaverine, a polyamine, is the final product of aminopropylcadaverine biosynthesis pathway. Polyamines are involved in protein synthesis, DNA and RNA related processes, as well as the facilitation of cell stress resistance and membrane integrity; therefore polyamines are essential for cell growth. In this pathway, L-lysine is produced by lysine biosynthesis, then lysine decarboxylase will convert L-lysine into cadaverine. In the final step, spermidine synthase will catalyze cadaverine and decarboxy-SAM to aminopropylcadaverine as well as 5'-Methylthioadenosine.

Proteins
Uncharacterized protein

Genes in the diagram
HMPREF9144_0995

Compounds and other labels in the diagram
5'-Methylthioadenosine; Aminopropylcadaverine; Cadaverine; Carbon dioxide; Decarboxy-SAM; Hydrogen Ion; L-Lysine